Menaquinone biosynthesis in Cognatiyoonia koreensis

Class: Quinol/quinone metabolism. Proteins placed by automatic annotation (unreviewed entries).

Sub-pathway: menaquinol from 1,4-dihydroxy-2-naphthoate
Step 2 of 2: demethylmenaquinone methyltransferase (EC 2.1.1.163); 2-methoxy-6-polyprenyl-1,4-benzoquinol methylase (EC 2.1.1.201). Genes: ubiE (SAMN04488515_2790, A0A1I0RK20)
  a 2-demethylmenaquinol + S-adenosyl-L-methionine = a menaquinol + S-adenosyl-L-homocysteine + H(+) [RHEA:42640]
  a 2-methoxy-6-(all-trans-polyprenyl)benzene-1,4-diol + S-adenosyl-L-methionine = a 5-methoxy-2-methyl-3-(all-trans-polyprenyl)benzene-1,4-diol + S-adenosyl-L-homocysteine + H(+) [RHEA:28286]
